Galactose metabolism in Bifidobacterium breve ACS 071 V Sch8b
Subsystem of AGORA2 Bifidobacterium breve ACS 071 V Sch8b, a genome-scale metabolic model of Bifidobacterium breve ACS 071 V Sch8b, version 2.01. It holds 12 reactions and 24 genes.

1. 6-phospho-beta-galactosidase, EC 3.2.1.85
   Water + Lactose 6-phosphate <=> 6-Phospho-D-galactose + beta D-glucose  (cytosol)
   Genes: WP_014483494.1

2. 6-Phospho-beta-D-galactoside 6-phosphogalactohydrolase
   6-Phospho-beta-D-galactoside + Water <=> 6-Phospho-D-galactose + proton + alcohol  (cytosol)
   Genes: WP_014483494.1

3. 3-Ketolactose galactohydrolase
   3-Ketolactose + Water <=> 3-Keto-beta-D-galactose + beta D-glucose  (cytosol)
   Genes: WP_014484055.1 or WP_014484206.1 or WP_014483492.1 or HMPREF9228_RS02105 or HMPREF9228_RS09210 or WP_014484390.1 or HMPREF9228_RS07740 or HMPREF9228_RS06620 or WP_041473239.1 or HMPREF9228_RS00050 or HMPREF9228_RS08295

4. 2-dehydro-3-deoxy-6-phosphogalactonate aldolase, EC 4.1.2.21
   2-Dehydro-3-deoxy-D-galactonate 6-phosphate <=> Glyceraldehyde 3-phosphate + Pyruvate  (cytosol)
   Genes: HMPREF9228_RS07470

5. Tagatose-bisphosphate aldolase, EC 4.1.2.40
   D-Tagatose 1,6-biphosphate <=> Dihydroxyacetone phosphate + Glyceraldehyde 3-phosphate  (cytosol)

6. b-galactosidase, EC 3.2.1.23
   Water + Lactose => D-Galactose + D-glucose  (cytosol)
   Genes: (WP_014484055.1 or WP_014484206.1 or WP_014483492.1 or HMPREF9228_RS06620 or HMPREF9228_RS07740 or WP_014484390.1 or HMPREF9228_RS02105 or HMPREF9228_RS09210 or HMPREF9228_RS08295 or WP_041473239.1 or HMPREF9228_RS00050) or (WP_014484206.1 or WP_014483492.1 or WP_014484055.1 or HMPREF9228_RS08295 or WP_041473239.1 or HMPREF9228_RS00050 or HMPREF9228_RS09210 or HMPREF9228_RS02105 or HMPREF9228_RS06620 or HMPREF9228_RS07740 or WP_014484390.1)

7. Galactokinase, EC 2.7.1.6
   ATP + D-Galactose => ADP + D-galactopyranose 1-phosphate + proton  (cytosol)
   Genes: WP_014484077.1 or HMPREF9228_RS06805

8. Galactose-1-Phosphate Uridylyltransferase, EC 2.7.7.10, 2.7.7.64
   D-galactopyranose 1-phosphate + proton + UTP <=> Diphosphate + UDP-D-galactose(2-)  (cytosol)
   Genes: WP_003827813.1 or WP_003828414.1 or HMPREF9228_RS06810

9. UDPglucose 4-Epimerase, EC 5.1.3.2
   UDPglucose <=> UDP-D-galactose(2-)  (cytosol)
   Genes: HMPREF9228_RS07915 or WP_003829954.1 or HMPREF9228_RS00125

10. UDPglucose-Hexose-1-Phosphate Uridylyltransferase, EC 2.7.7.12
   D-galactopyranose 1-phosphate + UDPglucose <=> D-Glucose 1-phosphate + UDP-D-galactose(2-)  (cytosol)

11. UTP-Glucose-1-Phosphate Uridylyltransferase, EC 2.7.7.9
   D-Glucose 1-phosphate + proton + UTP <=> Diphosphate + UDPglucose  (cytosol)
   Genes: HMPREF9228_RS03995 or WP_041473343.1

12. 1,4-Lactone hydroxyacylhydrolase
   1,4-Lactone + Water <=> 4-Hydroxyacid + proton  (cytosol)
   Genes: WP_014483908.1